A KEGG organism pathway
Organism: Raja brachyura (blonde ray)
The steps and any description are KEGG's general ones. This genome's genes are matched to them by orthology.
Only part of this genome's gene assignments is listed here.

Reactions
- 2-Amino-3-carboxymuconate semialdehyde => 2-Aminomuconate semialdehyde. 2-Amino-3-carboxymuconate semialdehyde <=> 2-Aminomuconate semialdehyde + CO2 (R04323, EC 4.1.1.45). Catalysed by aminocarboxymuconate-semialdehyde decarboxylase: acmsd (145368970).
- 2-Aminomuconate semialdehyde => 2-Aminomuconate. 2-Aminomuconate semialdehyde + NAD+ + H2O <=> 2-Aminomuconate + H+ + NADH (R03889, EC 1.2.1.32). Catalysed by aminomuconate-semialdehyde dehydrogenase: aldh8a1 (145367066).
- 2-Oxoadipate => Glutaryl-CoA. 2-Oxoadipate + CoA + NAD+ <=> Glutaryl-CoA + CO2 + NADH + H+ (R01933, EC 1.2.1.-). Catalysed by dihydrolipoyl dehydrogenase: dld (145377059).

The pathway described above: Tryptophan metabolism - Raja brachyura (blonde ray)
KEGG pathway rbra00380
Class: Metabolism > Amino acid metabolism
